# Vesicle trafficking > exocytic trafficking > exocytosis regulation > Exocyst-associated SCD complex

Organism: Coffea canephora
Source: MapMan bin assignment (PLAZA 5.0)

Vesicle trafficking > exocytic trafficking > exocytosis regulation > Exocyst-associated SCD complex > component SCD1 (1):
Cc04_g07270

Vesicle trafficking > exocytic trafficking > exocytosis regulation > Exocyst-associated SCD complex > component SCD2 (3):
Cc04_g05950 Cc11_g15140 Cc02_g32270

Identifier: 22.5.2.1
Parent bin: Vesicle trafficking > exocytic trafficking > exocytosis regulation
Child terms with annotated genes: Vesicle trafficking > exocytic trafficking > exocytosis regulation > Exocyst-associated SCD complex > component SCD1 (1); Vesicle trafficking > exocytic trafficking > exocytosis regulation > Exocyst-associated SCD complex > component SCD2 (3)
